Cysteine and methionine metabolism in Methanocaldococcus fervens AG86
Subsystem of KBase model GCF_000023985.1, a genome-scale metabolic model of Methanocaldococcus fervens AG86. It holds 10 reactions and 7 genes.
The model file names no subsystems; reactions are grouped by the subsystem or pathway that their identifiers have in BiGG, VMH, KEGG or MetaCyc, so a group may be only a fragment of its pathway.

reaction | equation | compartment | EC | gene rule | PMID
rxn00141_c0: S-Adenosyl-L-homocysteine hydrolase | H2O + S-Adenosyl-homocysteine <-> Homocysteine + Adenosine | cytosol | 3.3.1.1 | ahcY [MEFER_RS04520] | -
rxn03052_c0: 5-Methyltetrahydropteroyltri-L-glutamate:L-homocysteine S-methyltransferase | Homocysteine + 5-Methyltetrahydropteroyltri-L-glutamate <-> L-Methionine + Tetrahydropteroyltri-L-glutamate | cytosol | 2.1.1.14 | MEFER_RS06200 | -
rxn00126_c0: ATP:L-methionine S-adenosyltransferase | H2O + ATP + L-Methionine -> Phosphate + PPi + S-Adenosyl-L-methionine + H+ | cytosol | 2.5.1.6 | MEFER_RS01400 | -
rxn00127_c0: S-adenosyl-L-methionine carboxy-lyase [(5-deoxy-5-adenosyl)(3-aminopropyl)methylsulfonium-forming] | S-Adenosyl-L-methionine + H+ -> CO2 + S-Adenosylmethioninamine | cytosol | 4.1.1.50 | speD [MEFER_RS06495] | -
rxn01406_c0: S-Adenosylmethioninamine:putrescine 3-aminopropyltransferase | Putrescine + S-Adenosylmethioninamine -> H+ + 5-Methylthioadenosine + Spermidine | cytosol | 2.5.1.16 | speE [MEFER_RS06500] | -
rxn01022_c0: S-methyl-5'-thioadenosine:phosphate S-methyl-5-thio-alpha-D-ribosyl-transferase | Phosphate + 5-Methylthioadenosine <-> Adenine + methylthioribose-1-phosphate | cytosol | 2.4.2.28 | mtnP [MEFER_RS04595] | -
rxn03057_c0: 5-Methylthio-5-deoxy-D-ribose-1-phosphate ketol-isomerase | methylthioribose-1-phosphate <-> methylthioribulose-1-phosphate | cytosol | 5.3.1.23 | mtnA [MEFER_RS03525] | -
rxn01304_c0: Succinyl-CoA:L-homoserine O-succinyltransferase | Succinyl-CoA + L-Homoserine -> CoA + O-Succinyl-L-homoserine | cytosol | 2.3.1.46 | - | -
rxn05957_c0: O4-succinyl-L-homoserine:hydrogen sulfide S-(3-amino-3-carboxypropyl)transferase | H2S + O-Succinyl-L-homoserine -> Succinate + Homocysteine | cytosol | 2.5.1.-, 2.5.1.48 | - | -
rxn00566_c0: L-Cysteine hydrogen-sulfide-lyase (deaminating; pyruvate-forming) | NH3 + Pyruvate + H+ + H2S -> H2O + L-Cysteine | cytosol | 4.1.99.1, 4.4.1.1, 4.4.1.28 | - | -

Genes: mtnA, mtnP, MEFER_RS06200, MEFER_RS01400, speE, ahcY, speD